1-deoxy-D-xylulose 5-phosphate biosynthesis in Corynebacterium tuscaniense

Class: Metabolic intermediate biosynthesis. Proteins placed by automatic annotation (unreviewed entries).

Sub-pathway: 1-deoxy-D-xylulose 5-phosphate from D-glyceraldehyde 3-phosphate and pyruvate
Step 1 of 1: 1-deoxy-D-xylulose-5-phosphate synthase (EC 2.2.1.7). Genes: dxs (CJ203_07275, A0A2N6T4F4)
  D-glyceraldehyde 3-phosphate + pyruvate + H(+) = 1-deoxy-D-xylulose 5-phosphate + CO2 [RHEA:12605]
